Peptidyl-diphthamide biosynthesis in Natrialba swarupiae

Class: Protein modification. Proteins placed by automatic annotation (unreviewed entries).

Member: diphthine synthase (EC 2.1.1.98). Genes: dphB (FYC77_09060, A0A5D5AKY5)
  2-[(3S)-amino-3-carboxypropyl]-L-histidyl-[translation elongation factor 2] + 3 S-adenosyl-L-methionine = diphthine-[translation elongation factor 2] + 3 S-adenosyl-L-homocysteine + 3 H(+) [RHEA:36415]
Member: 2-(3-amino-3-carboxypropyl)histidine synthase (EC 2.5.1.108). Genes: dph2 (FYC77_15250, A0A5D5AJZ5)
  L-histidyl-[translation elongation factor 2] + S-adenosyl-L-methionine = 2-[(3S)-amino-3-carboxypropyl]-L-histidyl-[translation elongation factor 2] + S-methyl-5'-thioadenosine + H(+) [RHEA:36783]
